Glycerophospholipid metabolism in Jeotgalibacillus malaysiensis D5
Subsystem of EMBL GEMs Jeotgalibacillus malaysiensis D5, a genome-scale metabolic model of Jeotgalibacillus malaysiensis D5. It holds 57 reactions and 11 genes.
The model file names no subsystems; reactions are grouped by the subsystem or pathway that their identifiers have in BiGG, VMH, KEGG or MetaCyc, so a group may be only a fragment of its pathway.

1. 2-acyl-glycerophospho-ethanolamine acyltransferase (n-C14:0) (2AGPEAT140)
   2-Acyl-sn-glycero-3-phosphoethanolamine (n-C14:0) + ATP + Tetradecanoate (n-C14:0) -> AMP + Phosphatidylethanolamine (ditetradecanoyl, n-C14:0) + Diphosphate  (cytosol)

2. 2-acyl-glycerophospho-ethanolamine acyltransferase (n-C14:1) (2AGPEAT141)
   2-Acyl-sn-glycero-3-phosphoethanolamine (n-C14:1) + ATP + Tetradecenoate (n-C14:1) -> AMP + Phosphatidylethanolamine (ditetradec-7-enoyl, n-C14:1) + Diphosphate  (cytosol)

3. 2-acyl-glycerophospho-ethanolamine acyltransferase (n-C18:1) (2AGPEAT181)
   2-Acyl-sn-glycero-3-phosphoethanolamine (n-C18:1) + ATP + Octadecenoate (n-C18:1) -> AMP + Phosphatidylethanolamine (dioctadec-11-enoyl, n-C18:1) + Diphosphate  (cytosol)

4. Diacylglycerol kinase (n-C16:0) (DAGK160), EC 2.7.1.107
   1,2-Diacyl-sn-glycerol (dihexadecanoyl, n-C16:0) + ATP -> ADP + H+ + 1,2-dihexadecanoyl-sn-glycerol 3-phosphate  (cytosol)

5. CDP-diacylglycerol synthetase (n-C16:0) (DASYN160), EC 2.7.7.41
   CTP + H+ + 1,2-dihexadecanoyl-sn-glycerol 3-phosphate -> CDP-1,2-dihexadecanoylglycerol + Diphosphate  (cytosol)
   Genes: WP_039810351.1 or WP_039813101.1

6. CDPPT160
   CDP-1,2-dihexadecanoylglycerol + Myo-Inositol -> CMP + H+ + Phosphatidyl 1D myo inositol  (cytosol)

7. Phosphatidylserine syntase (n-C16:0) (PSSA160), EC 2.7.8.8
   CDP-1,2-dihexadecanoylglycerol + L-Serine -> CMP + H+ + Phosphatidylserine (dihexadecanoyl, n-C16:0)  (cytosol)

8. Phosphatidylserine decarboxylase (n-C16:0) (PSD160), EC 4.1.1.65
   H+ + Phosphatidylserine (dihexadecanoyl, n-C16:0) -> CO2 + Phosphatidylethanolamine (dihexadecanoyl, n-C16:0)  (cytosol)

9. Lysophospholipase L2 (2-acylglycerophosphotidate, n-C12:0) (LPLIPAL2A120), EC 3.1.1.5
   2-dodecanoyl-sn-glycerol 3-phosphate + H2O -> Dodecanoate (n-C12:0) + Glycerol 3-phosphate + 2 H+  (cytosol)

10. 2-acyl-glycerophospho-ethanolamine acyltransferase (n-C12:0) (2AGPEAT120)
   2-Acyl-sn-glycero-3-phosphoethanolamine (n-C12:0) + ATP + Dodecanoate (n-C12:0) -> AMP + Phosphatidylethanolamine (didodecanoyl, n-C12:0) + Diphosphate  (cytosol)

11. Glycerol-3-phosphate acyltransferase (C12:0) (G3PAT120), EC 2.3.1.15
   Dodecanoyl-ACP (n-C12:0ACP) + Glycerol 3-phosphate -> 1-dodecanoyl-sn-glycerol 3-phosphate + Acyl carrier protein  (cytosol)
   Genes: WP_039808822.1

12. 1-tetradecanoyl-sn-glycerol 3-phosphate O-acyltransferase (n-C12:0) (AGPAT120), EC 2.3.1.51
   1-dodecanoyl-sn-glycerol 3-phosphate + Dodecanoyl-ACP (n-C12:0ACP) -> Acyl carrier protein + 1,2-didodecanoyl-sn-glycerol 3-phosphate  (cytosol)

13. Glycerol-3-phosphate acyltransferase (C14:0) (G3PAT140), EC 2.3.1.15
   Glycerol 3-phosphate + Myristoyl-ACP (n-C14:0ACP) -> 1-tetradecanoyl-sn-glycerol 3-phosphate + Acyl carrier protein  (cytosol)
   Genes: WP_039808822.1

14. 1-tetradecanoyl-sn-glycerol 3-phosphate O-acyltransferase (n-C14:0) (AGPAT140), EC 2.3.1.51
   1-tetradecanoyl-sn-glycerol 3-phosphate + Myristoyl-ACP (n-C14:0ACP) -> Acyl carrier protein + 1,2-ditetradecanoyl-sn-glycerol 3-phosphate  (cytosol)

15. CDP-diacylglycerol synthetase (n-C14:0) (DASYN140), EC 2.7.7.41
   CTP + H+ + 1,2-ditetradecanoyl-sn-glycerol 3-phosphate -> CDP-1,2-ditetradecanoylglycerol + Diphosphate  (cytosol)
   Genes: WP_039810351.1 or WP_039813101.1

16. CDP-Diacylglycerol pyrophostatase (n-C14:0) (CDAPPA140), EC 3.6.1.26
   CDP-1,2-ditetradecanoylglycerol + H2O -> CMP + 2 H+ + 1,2-ditetradecanoyl-sn-glycerol 3-phosphate  (cytosol)

17. Glycerol-3-phosphate acyltransferase (C16:0) (G3PAT160), EC 2.3.1.15
   Glycerol 3-phosphate + Palmitoyl-ACP (n-C16:0ACP) -> 1-hexadecanoyl-sn-glycerol 3-phosphate + Acyl carrier protein  (cytosol)
   Genes: WP_039808822.1

18. 1-hexadecanoyl-sn-glycerol 3-phosphate O-acyltransferase (n-C16:0) (AGPAT160), EC 2.3.1.51
   1-hexadecanoyl-sn-glycerol 3-phosphate + Palmitoyl-ACP (n-C16:0ACP) -> Acyl carrier protein + 1,2-dihexadecanoyl-sn-glycerol 3-phosphate  (cytosol)
   Genes: WP_039809430.1

19. Glycerol-3-phosphate acyltransferase (C16:1) (G3PAT161), EC 2.3.1.15
   Glycerol 3-phosphate + Cis-hexadec-9-enoyl-[acyl-carrier protein] (n-C16:1) -> 1-hexadec-9-enoyl-sn-glycerol 3-phosphate + Acyl carrier protein  (cytosol)
   Genes: WP_039808822.1

20. 1-hexadec-7-enoyl-sn-glycerol 3-phosphate O-acyltransferase (n-C16:1) (AGPAT161), EC 2.3.1.51
   1-hexadec-9-enoyl-sn-glycerol 3-phosphate + Cis-hexadec-9-enoyl-[acyl-carrier protein] (n-C16:1) -> Acyl carrier protein + 1,2-dihexadec-9-enoyl-sn-glycerol 3-phosphate  (cytosol)
   Genes: WP_039809430.1

21. CDP-diacylglycerol synthetase (n-C16:1) (DASYN161), EC 2.7.7.41
   CTP + H+ + 1,2-dihexadec-9-enoyl-sn-glycerol 3-phosphate -> CDP-1,2-dihexadec-9-enoylglycerol + Diphosphate  (cytosol)
   Genes: WP_039810351.1 or WP_039813101.1

22. Phosphatidylglycerol synthase (n-C16:1) (PGSA161), EC 2.7.8.5
   CDP-1,2-dihexadec-9-enoylglycerol + Glycerol 3-phosphate -> CMP + H+ + Phosphatidylglycerophosphate (dihexadec-9-enoyl, n-C16:1)  (cytosol)

23. Phosphatidylglycerol phosphate phosphatase (n-C16:1) (PGPP161), EC 3.1.3.27
   H2O + Phosphatidylglycerophosphate (dihexadec-9-enoyl, n-C16:1) -> Phosphatidylglycerol (dihexadec-9-enoyl, n-C16:1) + Phosphate  (cytosol)

24. Glycerol-3-phosphate acyltransferase (C18:0) (G3PAT180), EC 2.3.1.15
   Glycerol 3-phosphate + Octadecanoyl-ACP (n-C18:0ACP) -> 1-octadecanoyl-sn-glycerol 3-phosphate + Acyl carrier protein  (cytosol)
   Genes: WP_039808822.1

25. 1-octadecanoyl-sn-glycerol 3-phosphate O-acyltransferase (n-C18:0) (AGPAT180), EC 2.3.1.51
   1-octadecanoyl-sn-glycerol 3-phosphate + Octadecanoyl-ACP (n-C18:0ACP) -> Acyl carrier protein + 1,2-dioctadecanoyl-sn-glycerol 3-phosphate  (cytosol)
   Genes: WP_039809430.1

26. CDP-diacylglycerol synthetase (n-C18:0) (DASYN180), EC 2.7.7.41
   CTP + H+ + 1,2-dioctadecanoyl-sn-glycerol 3-phosphate -> CDP-1,2-dioctadecanoylglycerol + Diphosphate  (cytosol)
   Genes: WP_039810351.1 or WP_039813101.1

27. Phosphatidylserine syntase (n-C18:0) (PSSA180), EC 2.7.8.8
   CDP-1,2-dioctadecanoylglycerol + L-Serine -> CMP + H+ + Phosphatidylserine (dioctadecanoyl, n-C18:0)  (cytosol)

28. Phosphatidylserine decarboxylase (n-C18:0) (PSD180), EC 4.1.1.65
   H+ + Phosphatidylserine (dioctadecanoyl, n-C18:0) -> CO2 + Phosphatidylethanolamine (dioctadecanoyl, n-C18:0)  (cytosol)

29. Glycerol-3-phosphate acyltransferase (C18:1) (G3PAT181), EC 2.3.1.15
   Glycerol 3-phosphate + Cis-octadec-11-enoyl-[acyl-carrier protein] (n-C18:1) -> 1-octadec-11-enoyl-sn-glycerol 3-phosphate + Acyl carrier protein  (cytosol)
   Genes: WP_039808822.1

30. 1-octadec-7-enoyl-sn-glycerol 3-phosphate O-acyltransferase (n-C18:1) (AGPAT181), EC 2.3.1.51
   1-octadec-11-enoyl-sn-glycerol 3-phosphate + Cis-octadec-11-enoyl-[acyl-carrier protein] (n-C18:1) -> Acyl carrier protein + 1,2-dioctadec-11-enoyl-sn-glycerol 3-phosphate  (cytosol)
   Genes: WP_039809430.1

31. Glycerol-3-phosphate dehydrogenase (NAD) (G3PD1), EC 1.1.1.94
   Glycerol 3-phosphate + NAD+ <-> Dihydroxyacetone phosphate + H+ + NADH  (cytosol)
   Genes: WP_039809422.1

32. Glycerol 3 phosphate dehydrogenase  menaquinone 7 (G3PD4)
   Glycerol 3-phosphate + Menaquinone 7 -> Dihydroxyacetone phosphate + Menaquinol 7  (cytosol)
   Genes: WP_039809049.1

33. Lysophospholipase L2 (2-acylglycerophosphotidate, n-C16:1) (LPLIPAL2A161)
   2-hexadec-9-enoyl-sn-glycerol 3-phosphate + H2O -> Glycerol 3-phosphate + 2 H+ + Hexadecenoate (n-C16:1)  (cytosol)

34. 2-acyl-glycerophospho-ethanolamine acyltransferase (n-C16:1) (2AGPEAT161)
   2-Acyl-sn-glycero-3-phosphoethanolamine (n-C16:1) + ATP + Hexadecenoate (n-C16:1) -> AMP + Phosphatidylethanolamine (dihexadec-9enoyl, n-C16:1) + Diphosphate  (cytosol)

35. Lysophospholipase L2 (2-acylglycerophosphoethanolamine, n-C16:0) (LPLIPAL2E160), EC 3.1.1.5
   2-Acyl-sn-glycero-3-phosphoethanolamine (n-C16:0) + H2O -> Sn-Glycero-3-phosphoethanolamine + H+ + Hexadecanoate (n-C16:0)  (cytosol)
   Genes: WP_039810549.1

36. Glycerophosphodiester phosphodiesterase (Glycerophosphoethanolamine) (GPDDA2), EC 3.1.4.46
   Sn-Glycero-3-phosphoethanolamine + H2O -> Ethanolamine + Glycerol 3-phosphate + H+  (cytosol)
   Genes: WP_039808685.1 or WP_052268805.1 or WP_082029050.1 or WP_082029128.1

37. Lysophospholipase L2 (2-acylglycerophosphoethanolamine, n-C18:0) (LPLIPAL2E180), EC 3.1.1.5
   2-Acyl-sn-glycero-3-phosphoethanolamine (n-C18:0) + H2O -> Sn-Glycero-3-phosphoethanolamine + H+ + Octadecanoate (n-C18:0)  (cytosol)
   Genes: WP_039810549.1

38. Lysophospholipase L2 (2-acylglycerophosphoglycerol, n-C16:1) (LPLIPAL2G161)
   2-Acyl-sn-glycero-3-phosphoglycerol (n-C16:1) + H2O -> Glycerophosphoglycerol + H+ + Hexadecenoate (n-C16:1)  (cytosol)

39. Glycerophosphodiester phosphodiesterase (Glycerophosphoglycerol) (GPDDA4), EC 3.1.4.46
   Glycerophosphoglycerol + H2O -> Glycerol + Glycerol 3-phosphate + H+  (cytosol)
   Genes: WP_039808685.1 or WP_052268805.1 or WP_082029050.1 or WP_082029128.1

40. Phospholipase A1 (phosphatidate, n-C12:0) (periplasm) (PLIPA1A120pp), EC 3.1.1.32
   H2O + 1,2-didodecanoyl-sn-glycerol 3-phosphate -> 2-dodecanoyl-sn-glycerol 3-phosphate + Dodecanoate (n-C12:0)  (periplasm)

41. Phospholipase A1 (phosphatidate, n-C16:1) (periplasm) (PLIPA1A161pp)
   H2O + 1,2-dihexadec-9-enoyl-sn-glycerol 3-phosphate -> 2-hexadec-9-enoyl-sn-glycerol 3-phosphate + Hexadecenoate (n-C16:1)  (periplasm)

42. Phospholipase A1 (phosphatidylethanolamine, n-C12:0) (periplasm) (PLIPA1E120pp)
   H2O + Phosphatidylethanolamine (didodecanoyl, n-C12:0) -> 2-Acyl-sn-glycero-3-phosphoethanolamine (n-C12:0) + Dodecanoate (n-C12:0) + H+  (periplasm)

43. Phospholipase A1 (phosphatidylethanolamine, n-C14:0) (periplasm) (PLIPA1E140pp)
   H2O + Phosphatidylethanolamine (ditetradecanoyl, n-C14:0) -> 2-Acyl-sn-glycero-3-phosphoethanolamine (n-C14:0) + H+ + Tetradecanoate (n-C14:0)  (periplasm)

44. Phospholipase A1 (phosphatidylethanolamine, n-C14:1) (periplasm) (PLIPA1E141pp)
   H2O + Phosphatidylethanolamine (ditetradec-7-enoyl, n-C14:1) -> 2-Acyl-sn-glycero-3-phosphoethanolamine (n-C14:1) + H+ + Tetradecenoate (n-C14:1)  (periplasm)

45. Phospholipase A1 (phosphatidylethanolamine, n-C16:0) (periplasm) (PLIPA1E160pp), EC 3.1.1.32
   H2O + Phosphatidylethanolamine (dihexadecanoyl, n-C16:0) -> 2-Acyl-sn-glycero-3-phosphoethanolamine (n-C16:0) + H+ + Hexadecanoate (n-C16:0)  (periplasm)

46. Phospholipase A1 (phosphatidylethanolamine, n-C16:1) (periplasm) (PLIPA1E161pp)
   H2O + Phosphatidylethanolamine (dihexadec-9enoyl, n-C16:1) -> 2-Acyl-sn-glycero-3-phosphoethanolamine (n-C16:1) + H+ + Hexadecenoate (n-C16:1)  (periplasm)

47. Phospholipase A1 (phosphatidylethanolamine, n-C18:0) (periplasm) (PLIPA1E180pp), EC 3.1.1.32
   H2O + Phosphatidylethanolamine (dioctadecanoyl, n-C18:0) -> 2-Acyl-sn-glycero-3-phosphoethanolamine (n-C18:0) + H+ + Octadecanoate (n-C18:0)  (periplasm)

48. Phospholipase A1 (phosphatidylethanolamine, n-C18:1) (periplasm) (PLIPA1E181pp)
   H2O + Phosphatidylethanolamine (dioctadec-11-enoyl, n-C18:1) -> 2-Acyl-sn-glycero-3-phosphoethanolamine (n-C18:1) + H+ + Octadecenoate (n-C18:1)  (periplasm)

49. Phospholipase A1 (phosphatidylglycerol, n-C16:1) (periplasm) (PLIPA1G161pp)
   H2O + Phosphatidylglycerol (dihexadec-9-enoyl, n-C16:1) -> 2-Acyl-sn-glycero-3-phosphoglycerol (n-C16:1) + H+ + Hexadecenoate (n-C16:1)  (periplasm)

50. Phospholipase A2 (phosphatidate, n-C14:0) (periplasm) (PLIPA2A140pp), EC 3.1.1.4
   H2O + 1,2-ditetradecanoyl-sn-glycerol 3-phosphate -> 1-tetradecanoyl-sn-glycerol 3-phosphate + H+ + Tetradecanoate (n-C14:0)  (periplasm)

51. Lysophospholipase L1 (2-acylglycerophosphotidate, n-C14:0) (periplasm) (LPLIPAL1A140pp), EC 3.1.1.5
   1-tetradecanoyl-sn-glycerol 3-phosphate + H2O -> Glycerol 3-phosphate + H+ + Tetradecanoate (n-C14:0)  (periplasm)

52. Phospholipase A2 (phosphatidate, n-C16:0) (periplasm) (PLIPA2A160pp), EC 3.1.1.4
   H2O + 1,2-dihexadecanoyl-sn-glycerol 3-phosphate -> 1-hexadecanoyl-sn-glycerol 3-phosphate + H+ + Hexadecanoate (n-C16:0)  (periplasm)

53. Lysophospholipase L1 (2-acylglycerophosphotidate, n-C16:0) (periplasm) (LPLIPAL1A160pp), EC 3.1.1.5
   1-hexadecanoyl-sn-glycerol 3-phosphate + H2O -> Glycerol 3-phosphate + H+ + Hexadecanoate (n-C16:0)  (periplasm)

54. Phospholipase A2 (phosphatidate, n-C18:0) (periplasm) (PLIPA2A180pp), EC 3.1.1.4
   H2O + 1,2-dioctadecanoyl-sn-glycerol 3-phosphate -> 1-octadecanoyl-sn-glycerol 3-phosphate + H+ + Octadecanoate (n-C18:0)  (periplasm)

55. Lysophospholipase L1 (2-acylglycerophosphotidate, n-C18:0) (periplasm) (LPLIPAL1A180pp), EC 3.1.1.5
   1-octadecanoyl-sn-glycerol 3-phosphate + H2O -> Glycerol 3-phosphate + H+ + Octadecanoate (n-C18:0)  (periplasm)

56. Phospholipase A2 (phosphatidate, n-C18:1) (periplasm) (PLIPA2A181pp)
   H2O + 1,2-dioctadec-11-enoyl-sn-glycerol 3-phosphate -> 1-octadec-11-enoyl-sn-glycerol 3-phosphate + H+ + Octadecenoate (n-C18:1)  (periplasm)

57. Lysophospholipase L1 (2-acylglycerophosphotidate, n-C18:1) (periplasm) (LPLIPAL1A181pp)
   1-octadec-11-enoyl-sn-glycerol 3-phosphate + H2O -> Glycerol 3-phosphate + H+ + Octadecenoate (n-C18:1)  (periplasm)

Genes: WP_039809430.1, WP_039810351.1, WP_039813101.1, WP_039808822.1, WP_039809422.1, WP_039809049.1, WP_039808685.1, WP_052268805.1, WP_082029050.1, WP_082029128.1, WP_039810549.1